Selenocysteinyl-tRNA(Sec) biosynthesis in Burkholderia pseudomallei K96243

Class: Aminoacyl-tRNA biosynthesis. Proteins placed by automatic annotation (unreviewed entries).

Sub-pathway: selenocysteinyl-tRNA(Sec) from L-seryl-tRNA(Sec) (bacterial route)
Step 1 of 1: L-seryl-tRNA(Sec) selenium transferase (EC 2.9.1.1). Genes: selA (BPSS1663, Q63JQ3)
  L-seryl-tRNA(Sec) + selenophosphate + H(+) = L-selenocysteinyl-tRNA(Sec) + phosphate [RHEA:22728]
